# Lipid metabolism > sphingolipid metabolism > ceramide biosynthesis > delta-4 sphingolipid desaturase (DSD)

Organism: Spirodela polyrhiza
Source: MapMan bin assignment (MapMan store resource 545)

Genes assigned to this bin (1):
- spipo1g0037700

Identifier: 5.4.1.4
Parent bin: Lipid metabolism > sphingolipid metabolism > ceramide biosynthesis
